# Secondary metabolism > terpenoids > carotenoid biosynthesis > carotenes > phytoene synthase (PSY)

Organism: Cucumis sativus
Source: MapMan bin assignment (MapMan store resource 536)

Genes assigned to this bin (3):
- csav3_4g007560
- csav3_4g023380
- csav3_5g020340

Identifier: 9.1.6.1.1
Parent bin: Secondary metabolism > terpenoids > carotenoid biosynthesis > carotenes
